IMP biosynthesis via salvage pathway in Microcella alkaliphila

Class: Purine metabolism. Proteins placed by automatic annotation (unreviewed entries).

Sub-pathway: IMP from hypoxanthine
Step 1 of 1: hypoxanthine phosphoribosyltransferase (EC 2.4.2.8). Genes: EV140_1360 (A0A4Q7TML4)
  GMP + diphosphate = guanine + 5-phospho-alpha-D-ribose 1-diphosphate [RHEA:25424]
  IMP + diphosphate = hypoxanthine + 5-phospho-alpha-D-ribose 1-diphosphate [RHEA:17973]
